Carotenoid biosynthesis - Agrobacterium vitis VAT03-9
KEGG pathway avv00906
Organism: Agrobacterium vitis VAT03-9 (Prokaryotes > Bacteria > Alphaproteobacteria > Agrobacterium)
Projected from a reference pathway through KEGG orthologs, so not all of it need apply to this organism.
Class: Metabolism > Metabolism of terpenoids and polyketides

[Reactions]
- Geranylgeranyl diphosphate => Prephytoene diphosphate. 2 Geranylgeranyl diphosphate <=> Diphosphate + Prephytoene diphosphate (R02065, EC 2.5.1.32). Catalysed by 15-cis-phytoene synthase: crtB (RvVAT039_01330).
- Prephytoene diphosphate => 15-cis-Phytoene. Prephytoene diphosphate <=> Diphosphate + 15-cis-Phytoene (R04218, EC 2.5.1.32). Catalysed by 15-cis-phytoene synthase: crtB.
- Prephytoene diphosphate => 15-cis-Phytoene. Prephytoene diphosphate <=> all-trans-Phytoene + Diphosphate (R07270, EC 2.5.1.32). Catalysed by 15-cis-phytoene synthase: crtB.
